One subsystem of 2529380.3 (emmamglass/ProbioticsAndWomensHealth), a genome-scale metabolic model of Kosakonia quasisacchari: 8 reactions and 16 genes.
The model file names no subsystems; reactions are grouped by the subsystem or pathway that their identifiers have in BiGG, VMH, KEGG or MetaCyc, so a group may be only a fragment of its pathway.
Gene identifiers with a prefix, such as ksa:C813_22000, appear to be sequence matches in KEGG and can belong to other species.

reaction | equation | compartment | EC | gene rule | PMID
thiosulfate:cyanide sulfurtranserase | HCN + H2S2O3 <=> Thiocyanate + Sulfite + H+ | cytosol | 2.8.1.1 | ksa:C813_22000 or frx:F7310_00590 or ksa:C813_17100 | -
Sulfite Reductase (Ferredoxin) | 6 H+ + Sulfite + 6 Reducedferredoxin <=> 3 H2O + H2S + 6 Oxidizedferredoxin | cytosol | 1.8.7.1 | wsu:WS1004 or pmx:PERMA_0517 | -
alkanesulfonate, reduced-FMN:oxygen oxidoreductase | Alkanesulfonate + O2 + FMNH2 <=> H2O + FMN + Sulfite + RCHO | cytosol | 1.14.14.5 | ret:RHE_PB00119 or pam:PANA_1376 or ksa:C813_06700 or enr:H650_23510 | -
Phosphoadenylyl-Sulfate Reductase (Thioredoxin) | 3-phosphoadenylylsulfate + trdrd <=> Adenosine 3-5-bisphosphate + H+ + Sulfite + trdox | cytosol | 1.8.4.8 | enr:H650_20050 | -
Sulfite:ferricytochrome-c oxidoreductase | H2O + Sulfite + 2 Cytochrome c3+ <=> Sulfate + 3 H+ + 2 Cytochrome c2+ | cytosol | 1.8.2.1 | brad:BF49_2789 | -
thiosulfate:6-decylubiquinone oxidoreductase | Decylubiquinone + 2 H2S2O3 <=> Decylubiquinol + Tetrathionate | cytosol | 1.8.5.2 | clg:Calag_1231 | -
dimethyl sulfide:menaquinone oxidoreductase | Methyl sulfide + H2O + mql7 <=> DMSO + Menaquinol | cytosol | 1.8.5.3 | opo:DSM2777_13475 or lri:NCTC12151_02829 or enr:H650_03560 | -
3'-Phospho-5'-Adenylyl Sulfate 3'-Phosphohydrolase | H2O + 3-phosphoadenylylsulfate => Phosphate + APS | cytosol | 3.1.3.7 | ksa:C813_12740 | -

Genes: ksa:C813_22000, frx:F7310_00590, ksa:C813_17100, clg:Calag_1231, opo:DSM2777_13475, lri:NCTC12151_02829, enr:H650_03560, wsu:WS1004, pmx:PERMA_0517, ksa:C813_12740, ret:RHE_PB00119, pam:PANA_1376, ksa:C813_06700, enr:H650_23510, enr:H650_20050, brad:BF49_2789

Subsystem: Sulfur metabolism